Organism: Aphidius gifuensis. Proteins placed by automatic annotation (unreviewed entries).

Other members. Genes: HCN44_003196 (A0A835CK41), HCN44_001382 (A0A835CQA2)

Pathway: phosphatidylethanolamine biosynthesis (phospholipid metabolism) in Aphidius gifuensis.
